# Glycosphingolipid biosynthesis - globo and isoglobo series - Selaginella moellendorffii
KEGG pathway smo00603
Organism: Selaginella moellendorffii (Eukaryotes > Plants > other Vascular plants > Ferns)
The steps and any description are KEGG's general ones. This genome's genes are matched to them by orthology.
Class: Metabolism > Glycan biosynthesis and metabolism

Reactions
Lactosylceramide => Globotriaosylceramide. UDP-D-galactose + Lactosylceramide <=> UDP + Globotriaosylceramide (R05960, EC 2.4.1.228). Catalysed by lactosylceramide 4-alpha-galactosyltransferase: GT32A2 (SELMODRAFT_419460).
Globotriaosylceramide => Lactosylceramide. H2O + Globotriaosylceramide <=> D-Galactose + Lactosylceramide (R05961, EC 3.2.1.22). Catalysed by alpha-galactosidase: SELMODRAFT_108242, SELMODRAFT_112569, SELMODRAFT_163627, SELMODRAFT_180602, SELMODRAFT_232618, SELMODRAFT_446636, SELMODRAFT_78029, SELMODRAFT_78263, SELMODRAFT_78329, SELMODRAFT_83268, SELMODRAFT_85032, SELMODRAFT_86208.
Globoside => Globotriaosylceramide. H2O + Globoside <=> N-Acetyl-D-galactosamine + Globotriaosylceramide (R05963, EC 3.2.1.52). Catalysed by hexosaminidase: SELMODRAFT_117332, SELMODRAFT_422139, SELMODRAFT_422155, SELMODRAFT_422160, SELMODRAFT_423424, SELMODRAFT_429306, SELMODRAFT_429308, SELMODRAFT_429321, SELMODRAFT_429325, SELMODRAFT_441789, SELMODRAFT_445016, SELMODRAFT_445341.
Globoside => IV4-alpha-Gal-Gb4Cer. UDP-D-galactose + Globoside <=> UDP + IV4-alpha-Gal-Gb4Cer (R11376, EC 2.4.1.228). Catalysed by lactosylceramide 4-alpha-galactosyltransferase: GT32A2.
NORint => NOR2 antigen. UDP-D-galactose + NORint <=> UDP + NOR2 antigen (R11377, EC 2.4.1.228). Catalysed by lactosylceramide 4-alpha-galactosyltransferase: GT32A2.
